A KEGG organism pathway
Organism: Candidatus Palibaumannia cicadellinicola B-GSS (Prokaryotes > Bacteria > other Gammaproteobacteria > Palibaumannia)
Genes are placed on KEGG's reference pathway by orthology. The organism may not use every step.

Reactions:
  Glycine => L-Serine. 5,10-Methylenetetrahydrofolate + Glycine + H2O <=> Tetrahydrofolate + L-Serine (R00945, EC 2.1.2.1). Catalysed by glycine hydroxymethyltransferase: glyA (AB162_004).
  Glycine => Ammonia. Glycine + Tetrahydrofolate + NAD+ <=> 5,10-Methylenetetrahydrofolate + Ammonia + CO2 + NADH + H+ (R01221, EC 1.4.1.27). Catalysed by dihydrolipoyl dehydrogenase: lpd (AB162_455).

This pathway is Glyoxylate and dicarboxylate metabolism - Candidatus Palibaumannia cicadellinicola B-GSS.
KEGG pathway bcig00630
Class: Metabolism > Carbohydrate metabolism
